Organism: Physcomitrium patens
Source: MapMan bin assignment (MapMan store resource 542)

Genes assigned to this bin (2):
- pp3c1_15210v3.1
- pp3s46_10v3.1

MapMan bin: Protein biosynthesis > ribosome biogenesis > large ribosomal subunit (LSU) > LSU processome > 60S ribosomal subunit cytoplasmic maturation > rRNA methyltransferase (NOP2)
Identifier: 17.1.2.2.3.6
Parent bin: Protein biosynthesis > ribosome biogenesis > large ribosomal subunit (LSU) > LSU processome > 60S ribosomal subunit cytoplasmic maturation
